Amino acid metabolism > biosynthesis > aspartate family > aspartate-derived amino acids > methionine > L-homocysteine S-methyltransferase activities > methyl-tetrahydrofolate-dependent methionine synthase
Saccharum spontaneum, MapMan bin assignment (PLAZA 5.0)

Identifier: 4.1.2.2.6.2.1
Parent bin: Amino acid metabolism > biosynthesis > aspartate family > aspartate-derived amino acids > methionine > L-homocysteine S-methyltransferase activities

Genes assigned to this bin (9):
- Sspon.01G0024520-1A
- Sspon.01G0024520-1P
- Sspon.01G0024520-2B
- Sspon.01G0024520-3C
- Sspon.01G0024520-4D
- Sspon.02G0031860-1A
- Sspon.02G0031860-1P
- Sspon.02G0031860-2B
- Sspon.02G0031860-4D
